One subsystem of EMBL GEMs Anaerocolumna xylanovorans DSM 12503, a genome-scale metabolic model of Anaerocolumna xylanovorans DSM 12503: 7 reactions and 9 genes.
The model file names no subsystems; reactions are grouped by the subsystem or pathway that their identifiers have in BiGG, VMH, KEGG or MetaCyc, so a group may be only a fragment of its pathway.

1. Acetaldehyde dehydrogenase (acetylating), EC 1.2.1.10
   Acetaldehyde + CoA + NAD+ <=> Acetyl-CoA + H+ + NADH  (cytosol)
   Genes: WP_073591310.1

2. Phosphotransacetylase, EC 2.3.1.8
   Acetyl-CoA + Phosphate <=> Acetyl phosphate + CoA  (cytosol)
   Genes: WP_073589364.1

3. Acetate kinase, EC 2.7.2.15
   Acetate + ATP <=> Acetyl phosphate + ADP  (cytosol)
   Genes: WP_073589363.1

4. D-Lactaldehyde NAD+ oxidoreductase (glutathione-formylating)
   Reduced glutathione + D-Lactaldehyde + NAD+ <=> H+ + (R)-S-Lactoylglutathione + NADH  (cytosol)

5. D-lactate dehydrogenase, EC 1.1.1.28
   D-Lactate + NAD+ <=> H+ + NADH + Pyruvate  (cytosol)
   Genes: WP_073588682.1 or WP_073590206.1

6. Pyruvate formate lyase, EC 2.3.1.54
   CoA + Pyruvate => Acetyl-CoA + Formate  (cytosol)
   Genes: WP_073589784.1 or (WP_073589783.1 and WP_073589784.1)

7. Oxaloacetate decarboxylase, EC 4.1.1.3
   H+ + Oxaloacetate => CO2 + Pyruvate  (cytosol)
   Genes: WP_073587788.1 or (WP_073587788.1 and WP_073588016.1)

Subsystem: Pyruvate metabolism